Reactions with no subsystem in Sporosarcina sp. (part 1 of 3)
Subsystem of Sporosarcina_sp__MAG_02__testmultiplegenomes_RAST_fbamodel_SEED_model (TheMEMOLab/SalmonMicrobialGenomeAtlas_SMGA), a genome-scale metabolic model of Sporosarcina sp.. It holds 268 reactions and 222 genes.

reaction | equation | compartment | EC | gene rule | PMID
rxn10126_c0: succinate dehyrdogenase | FADH2 + Ubiquinone-8 → FAD + H+ + Ubiquinol-8 | cytosol_0 | - | Sporosarcina_sp._MAG_02__testmultiplegenomes.RAST.CDS.1445 | -
rxn08655_c0: Glycolate oxidase | Glycolate + Ubiquinone-8 → Glyoxalate + Ubiquinol-8 | cytosol_0 | - | Sporosarcina_sp._MAG_02__testmultiplegenomes.RAST.CDS.1522 | -
rxn05734_c0: aldehyde dehydrogenase (glyoxylate, NAD) | H2O + NAD + Glyoxalate ⇌ NADH + 2 H+ + Oxalate | cytosol_0 | - | Sporosarcina_sp._MAG_02__testmultiplegenomes.RAST.CDS.35 or Sporosarcina_sp._MAG_02__testmultiplegenomes.RAST.CDS.834 or Sporosarcina_sp._MAG_02__testmultiplegenomes.RAST.CDS.979 | -
rxn23589_c0: RXN-13329 | NH3 + Glyoxalate → H2O + Iminoglycine | cytosol_0 | - | unknown gene | -
rxn01480_c0: 3-Hydroxy-2-methylpropanoate:NAD+ oxidoreductase | NAD + 3-Hydroxyisobutyrate ⇌ NADH + H+ + 3-Oxo-2-methylpropanoate | cytosol_0 | 1.1.1.31 | Sporosarcina_sp._MAG_02__testmultiplegenomes.RAST.CDS.1478 | -
rxn01241_c0: Dihydrolipoamide:NAD+ oxidoreductase | NAD + Dihydrolipoamide ⇌ NADH + H+ + Lipoamide | cytosol_0 | 1.8.1.4 | (Sporosarcina_sp._MAG_02__testmultiplegenomes.RAST.CDS.2689 or Sporosarcina_sp._MAG_02__testmultiplegenomes.RAST.CDS.2424) or Sporosarcina_sp._MAG_02__testmultiplegenomes.RAST.CDS.1452 | -
rxn05759_c0: hydrogen ferredoxin oxidoreductase | 2 H+ + 2 Reducedferredoxin ⇌ 2 Oxidizedferredoxin + H2 | cytosol_0 | 1.12.7.2, 1.12.99.- | Sporosarcina_sp._MAG_02__testmultiplegenomes.RAST.CDS.284 or Sporosarcina_sp._MAG_02__testmultiplegenomes.RAST.CDS.1737 or Sporosarcina_sp._MAG_02__testmultiplegenomes.RAST.CDS.1738 | -
rxn00558_c0: D glucose 6 phosphate aldose ketose isomerase | D-glucose-6-phosphate → D-fructose-6-phosphate | cytosol_0 | 5.3.1.9 | unknown gene | -
rxn05250_c0: FACOAL160(ISO) | ATP + CoA + fa6 → PPi + AMP + fa6coa | cytosol_0 | 6.2.1.3 | Sporosarcina_sp._MAG_02__testmultiplegenomes.RAST.CDS.2221 or Sporosarcina_sp._MAG_02__testmultiplegenomes.RAST.CDS.479 or Sporosarcina_sp._MAG_02__testmultiplegenomes.RAST.CDS.198 or Sporosarcina_sp._MAG_02__testmultiplegenomes.RAST.CDS.2975 or Sporosarcina_sp._MAG_02__testmultiplegenomes.RAST.CDS.2678 or Sporosarcina_sp._MAG_02__testmultiplegenomes.RAST.CDS.2995 or Sporosarcina_sp._MAG_02__testmultiplegenomes.RAST.CDS.962 or Sporosarcina_sp._MAG_02__testmultiplegenomes.RAST.CDS.720 | -
rxn05457_c0: Acyl carrier protein acetyltransferase | CoA + Myristoyl-ACP ⇌ Myristoyl-CoA + ACP | cytosol_0 | - | Sporosarcina_sp._MAG_02__testmultiplegenomes.RAST.CDS.1014 | -
rxn05459_c0: stearyl-ACP:[acyl-carrier-protein] transferase | CoA + H+ + Octodecanoyl-ACP ⇌ strcoa + ACP | cytosol_0 | 2.3.1.3 | Sporosarcina_sp._MAG_02__testmultiplegenomes.RAST.CDS.1014 | -
rxn08017_c0: acyl-[acyl-carrier-protein] synthetase  (n-C16:1) | ATP + ACP + hexadecenoate → PPi + AMP + 2 H+ + Hexadecenoyl-ACP | cytosol_0 | 6.2.1.20 | Sporosarcina_sp._MAG_02__testmultiplegenomes.RAST.CDS.725 | -
rxn08020_c0: laurate acyl carrier protein ligase | ATP + ddca + ACP → PPi + AMP + H+ + Dodecanoyl-ACP | cytosol_0 | 6.2.1.20 | Sporosarcina_sp._MAG_02__testmultiplegenomes.RAST.CDS.725 | -
rxn08546_c0: glycerol-3-phosphate acyltransferase (C12:0) | Glycerol-3-phosphate + Dodecanoyl-ACP → ACP + 1-dodecanoyl-sn-glycerol 3-phosphate | cytosol_0 | 2.3.1.15 | Sporosarcina_sp._MAG_02__testmultiplegenomes.RAST.CDS.725 | -
rxn08015_c0: acyl-[acyl-carrier-protein] synthetase  (n-C14:1) | ATP + ACP + tetradecenoate → PPi + AMP + 2 H+ + Tetradecenoyl-ACP | cytosol_0 | 6.2.1.20 | Sporosarcina_sp._MAG_02__testmultiplegenomes.RAST.CDS.725 | -
rxn08548_c0: glycerol-3-phosphate acyltransferase (C14:1) | 2 H+ + Glycerol-3-phosphate + Tetradecenoyl-ACP → ACP + 1-tetradec-7-enoyl-sn-glycerol 3-phosphate | cytosol_0 | 2.3.1.15 | Sporosarcina_sp._MAG_02__testmultiplegenomes.RAST.CDS.725 | -
bio1: GramNegativeBiomass auto biomass | 0.154519 L-Phenylalanine + 0.00280616 fe3 + 0.00280616 Menaquinone 8 + 0.00280616 NADP + 0.0792636 L-Histidine + 0.219088 L-Glutamine + 0.0311453 Stearoylcardiolipin (B. subtilis) + 0.127801 L-Methionine + 0.00280616 CoA + 0.0250106 core oligosaccharide lipid A + 0.179456 L-Serine + 0.00280616 Ca2+ + 0.352233 L-Valine + 0.00280616 TPP + 0.0472019 L-Tryptophan + 0.0841036 CTP + 0.00280616 Cl- + 0.0163733 dATP + 0.0908319 UTP + 0.0311453 phosphatidylethanolamine dioctadecanoyl + 0.00280616 Pyridoxal phosphate + 0.211073 L-Threonine + 0.00280616 S-Adenosyl-L-methionine + 0.0250106 Bactoprenyl diphosphate + 0.00280616 K+ + 0.00280616 Spermidine + 0.0761465 L-Cysteine + 0.200831 L-Aspartate + 0.00280616 Heme + 0.0250106 Peptidoglycan polymer (n subunits) + 40.1102 ATP + 0.00280616 Mn2+ + 0.200831 L-Asparagine + 0.00280616 Zn2+ + 0.00280616 2-Demethylmenaquinone 8 + 0.246697 L-Arginine + 0.0163733 TTP + 0.00280616 Putrescine + 0.0156684 dGTP + 0.00280616 Sulfate + 0.00280616 Mg + 0.00280616 Calomide + 0.219088 L-Glutamate + 0.120677 L-Tyrosine + DNA replication + 0.50987 Glycine + 0.00280616 NAD + 0.00280616 Riboflavin + 0.00280616 ACP + Protein biosynthesis + 35.5403 H2O + 0.00280616 Ubiquinone-8 + 0.285438 L-Lysine + 0.00280616 Tetrahydrofolate + 0.0156684 dCTP + 0.00280616 UDP-N-acetylglucosamine + 0.427934 L-Alanine + 0.00280616 Co2+ + 0.0311453 Phosphatidylglycerol dioctadecanoyl + 0.00280616 10-Formyltetrahydrofolate + 0.135407 GTP + 0.00280616 FMN + 0.184355 L-Proline + 0.375389 L-Leucine + 0.241799 L-Isoleucine + 0.00280616 Fe2+ + 0.00280616 Siroheme + 0.00280616 Cu2+ + 0.00280616 5-Methyltetrahydrofolate + RNA transcription + 0.00280616 BIOT + 0.00280616 GSH + 0.00280616 FAD → 0.00280616 Cobinamide + 0.484601 PPi + 40 H+ + 0.00280616 apo-ACP + 0.00280616 Dimethylbenzimidazole + Biomass + 0.0250106 Peptidoglycan polymer (n-1 subunits) + 39.9972 Phosphate + 40 ADP | cytosol_0 | - | - | -
rxn10199_c0: Peptidoglycan subunit synthesis | Undecaprenyl-diphospho-N-acetylmuramoyl--N-acetylglucosamine-L-ala-D-glu-meso-2-6-diaminopimeloyl-D-ala-D-ala + Peptidoglycan polymer (n-1 subunits) ⇌ Bactoprenyl diphosphate + Peptidoglycan polymer (n subunits) | cytosol_0 | - | Sporosarcina_sp._MAG_02__testmultiplegenomes.RAST.CDS.2951 or Sporosarcina_sp._MAG_02__testmultiplegenomes.RAST.CDS.160 or Sporosarcina_sp._MAG_02__testmultiplegenomes.RAST.CDS.308 or Sporosarcina_sp._MAG_02__testmultiplegenomes.RAST.CDS.144 | -
rxn08798_c0: Lysophospholipase L1 (2-acylglycerophosphotidate, n-C14:1) (periplasm) | H2O + 1-tetradec-7-enoyl-sn-glycerol 3-phosphate → 2 H+ + Glycerol-3-phosphate + tetradecenoate | cytosol_0 | 3.1.1.5 | Sporosarcina_sp._MAG_02__testmultiplegenomes.RAST.CDS.2572 or Sporosarcina_sp._MAG_02__testmultiplegenomes.RAST.CDS.106 or Sporosarcina_sp._MAG_02__testmultiplegenomes.RAST.CDS.494 | -
rxn08557_c0: glycerol-3-phosphate dehydrogenase (menaquinone-8) | Glycerol-3-phosphate + Menaquinone 8 → Glycerone-phosphate + Menaquinol 8 | cytosol_0 | 1.1.99.5 | Sporosarcina_sp._MAG_02__testmultiplegenomes.RAST.CDS.649 or Sporosarcina_sp._MAG_02__testmultiplegenomes.RAST.CDS.1238 or Sporosarcina_sp._MAG_02__testmultiplegenomes.RAST.CDS.1350 | -
rxn08527_c0: fumarate reductase | Fumarate + Menaquinol 8 ⇌ Succinate + Menaquinone 8 | cytosol_0 | 1.3.99.1 | Sporosarcina_sp._MAG_02__testmultiplegenomes.RAST.CDS.1123 and Sporosarcina_sp._MAG_02__testmultiplegenomes.RAST.CDS.1445 | -
rxn08528_c0: fumarate reductase | Fumarate + 2-Demethylmenaquinol 8 ⇌ Succinate + 2-Demethylmenaquinone 8 | cytosol_0 | 1.3.99.1 | Sporosarcina_sp._MAG_02__testmultiplegenomes.RAST.CDS.1445 and Sporosarcina_sp._MAG_02__testmultiplegenomes.RAST.CDS.1123 | -
rxn01816_c0: O-Succinyl-L-homoserine succinate-lyase (adding cysteine) | Succinate + H+ + Cystathionine ⇌ L-Cysteine + O-Succinyl-L-homoserine | cytosol_0 | 2.5.1.48 | Sporosarcina_sp._MAG_02__testmultiplegenomes.RAST.CDS.2268 | -
rxn12844_c0: Gly-Cys aminopeptidase | H2O + Gly-Cys ⇌ Glycine + L-Cysteine | cytosol_0 | 3.4.11.2 | Sporosarcina_sp._MAG_02__testmultiplegenomes.RAST.CDS.2077 or Sporosarcina_sp._MAG_02__testmultiplegenomes.RAST.CDS.2451 or (Sporosarcina_sp._MAG_02__testmultiplegenomes.RAST.CDS.241 or Sporosarcina_sp._MAG_02__testmultiplegenomes.RAST.CDS.866 or Sporosarcina_sp._MAG_02__testmultiplegenomes.RAST.CDS.1474) | -
rxn12637_c0: aminopeptidase | H2O + gly-asp-L ⇌ Glycine + L-Aspartate | cytosol_0 | 3.4.13.18 | Sporosarcina_sp._MAG_02__testmultiplegenomes.RAST.CDS.2077 or Sporosarcina_sp._MAG_02__testmultiplegenomes.RAST.CDS.2451 or (Sporosarcina_sp._MAG_02__testmultiplegenomes.RAST.CDS.241 or Sporosarcina_sp._MAG_02__testmultiplegenomes.RAST.CDS.1474 or Sporosarcina_sp._MAG_02__testmultiplegenomes.RAST.CDS.866) | -
rxn12846_c0: Gly-Phe aminopeptidase | H2O + Gly-Phe ⇌ Glycine + L-Phenylalanine | cytosol_0 | 3.4.11.2 | Sporosarcina_sp._MAG_02__testmultiplegenomes.RAST.CDS.2077 or Sporosarcina_sp._MAG_02__testmultiplegenomes.RAST.CDS.2451 or (Sporosarcina_sp._MAG_02__testmultiplegenomes.RAST.CDS.241 or Sporosarcina_sp._MAG_02__testmultiplegenomes.RAST.CDS.1474 or Sporosarcina_sp._MAG_02__testmultiplegenomes.RAST.CDS.866) | -
rxn12641_c0: aminopeptidase | H2O + L-alanylglycine ⇌ Glycine + L-Alanine | cytosol_0 | 3.4.13.18 | Sporosarcina_sp._MAG_02__testmultiplegenomes.RAST.CDS.2077 or Sporosarcina_sp._MAG_02__testmultiplegenomes.RAST.CDS.2451 or (Sporosarcina_sp._MAG_02__testmultiplegenomes.RAST.CDS.241 or Sporosarcina_sp._MAG_02__testmultiplegenomes.RAST.CDS.1474 or Sporosarcina_sp._MAG_02__testmultiplegenomes.RAST.CDS.866) | -
rxn12847_c0: Gly-Try aminopeptidase | H2O + Gly-Tyr ⇌ Glycine + L-Tyrosine | cytosol_0 | 3.4.11.2 | Sporosarcina_sp._MAG_02__testmultiplegenomes.RAST.CDS.2077 or Sporosarcina_sp._MAG_02__testmultiplegenomes.RAST.CDS.2451 or (Sporosarcina_sp._MAG_02__testmultiplegenomes.RAST.CDS.1474 or Sporosarcina_sp._MAG_02__testmultiplegenomes.RAST.CDS.866 or Sporosarcina_sp._MAG_02__testmultiplegenomes.RAST.CDS.241) | -
rxn12646_c0: aminopeptidase | H2O + Gly-Gln ⇌ Glycine + L-Glutamine | cytosol_0 | 3.4.13.18 | Sporosarcina_sp._MAG_02__testmultiplegenomes.RAST.CDS.2077 or Sporosarcina_sp._MAG_02__testmultiplegenomes.RAST.CDS.2451 or (Sporosarcina_sp._MAG_02__testmultiplegenomes.RAST.CDS.241 or Sporosarcina_sp._MAG_02__testmultiplegenomes.RAST.CDS.866 or Sporosarcina_sp._MAG_02__testmultiplegenomes.RAST.CDS.1474) | -
rxn12634_c0: methionyl aminopeptidase | H2O + gly-glu-L ⇌ L-Glutamate + Glycine | cytosol_0 | - | Sporosarcina_sp._MAG_02__testmultiplegenomes.RAST.CDS.2077 or Sporosarcina_sp._MAG_02__testmultiplegenomes.RAST.CDS.2451 or (Sporosarcina_sp._MAG_02__testmultiplegenomes.RAST.CDS.241 or Sporosarcina_sp._MAG_02__testmultiplegenomes.RAST.CDS.1474 or Sporosarcina_sp._MAG_02__testmultiplegenomes.RAST.CDS.866) | -
rxn01210_c0: 10-Formyltetrahydrofolate:L-glutamate ligase (ADP-forming) | ATP + L-Glutamate + 10-Formyltetrahydrofolate → ADP + Phosphate + H+ + 10-Formyl-THF-L-glutamate | cytosol_0 | 6.3.2.12, 6.3.2.17 | Sporosarcina_sp._MAG_02__testmultiplegenomes.RAST.CDS.1324 and Sporosarcina_sp._MAG_02__testmultiplegenomes.RAST.CDS.1324 | -
rxn12640_c0: methionyl aminopeptidase | H2O + ala-L-glu-L ⇌ L-Glutamate + L-Alanine | cytosol_0 | - | Sporosarcina_sp._MAG_02__testmultiplegenomes.RAST.CDS.2077 or Sporosarcina_sp._MAG_02__testmultiplegenomes.RAST.CDS.2451 or (Sporosarcina_sp._MAG_02__testmultiplegenomes.RAST.CDS.866 or Sporosarcina_sp._MAG_02__testmultiplegenomes.RAST.CDS.1474 or Sporosarcina_sp._MAG_02__testmultiplegenomes.RAST.CDS.241) | -
rxn12644_c0: methionyl aminopeptidase | H2O + ala-L-Thr-L ⇌ L-Alanine + L-Threonine | cytosol_0 | - | Sporosarcina_sp._MAG_02__testmultiplegenomes.RAST.CDS.2077 or Sporosarcina_sp._MAG_02__testmultiplegenomes.RAST.CDS.2451 or (Sporosarcina_sp._MAG_02__testmultiplegenomes.RAST.CDS.866 or Sporosarcina_sp._MAG_02__testmultiplegenomes.RAST.CDS.1474 or Sporosarcina_sp._MAG_02__testmultiplegenomes.RAST.CDS.241) | -
rxn12639_c0: aminopeptidase | H2O + Ala-Gln ⇌ L-Alanine + L-Glutamine | cytosol_0 | 3.4.13.18 | Sporosarcina_sp._MAG_02__testmultiplegenomes.RAST.CDS.2077 or Sporosarcina_sp._MAG_02__testmultiplegenomes.RAST.CDS.2451 or (Sporosarcina_sp._MAG_02__testmultiplegenomes.RAST.CDS.1474 or Sporosarcina_sp._MAG_02__testmultiplegenomes.RAST.CDS.866 or Sporosarcina_sp._MAG_02__testmultiplegenomes.RAST.CDS.241) | -
rxn12633_c0: aminopeptidase | H2O + ala-L-asp-L ⇌ L-Alanine + L-Aspartate | cytosol_0 | 3.4.13.18 | Sporosarcina_sp._MAG_02__testmultiplegenomes.RAST.CDS.2077 or Sporosarcina_sp._MAG_02__testmultiplegenomes.RAST.CDS.2451 or (Sporosarcina_sp._MAG_02__testmultiplegenomes.RAST.CDS.1474 or Sporosarcina_sp._MAG_02__testmultiplegenomes.RAST.CDS.866 or Sporosarcina_sp._MAG_02__testmultiplegenomes.RAST.CDS.241) | -
rxn12642_c0: aminopeptidase | H2O + Ala-His ⇌ L-Alanine + L-Histidine | cytosol_0 | 3.4.13.18 | Sporosarcina_sp._MAG_02__testmultiplegenomes.RAST.CDS.2077 or Sporosarcina_sp._MAG_02__testmultiplegenomes.RAST.CDS.2451 or (Sporosarcina_sp._MAG_02__testmultiplegenomes.RAST.CDS.866 or Sporosarcina_sp._MAG_02__testmultiplegenomes.RAST.CDS.1474 or Sporosarcina_sp._MAG_02__testmultiplegenomes.RAST.CDS.241) | -
rxn12636_c0: methionyl aminopeptidase | H2O + H+ + met-L-ala-L ⇌ L-Alanine + L-Methionine | cytosol_0 | - | Sporosarcina_sp._MAG_02__testmultiplegenomes.RAST.CDS.2077 or Sporosarcina_sp._MAG_02__testmultiplegenomes.RAST.CDS.2451 or (Sporosarcina_sp._MAG_02__testmultiplegenomes.RAST.CDS.241 or Sporosarcina_sp._MAG_02__testmultiplegenomes.RAST.CDS.866 or Sporosarcina_sp._MAG_02__testmultiplegenomes.RAST.CDS.1474) | -
rxn07439_c0: L methionine thioredoxin disulfide S oxidoreductase L methionine R S oxide forming | H2O + L-Methionine + trdox ⇌ trdrd + L-Methionine (R)-S-oxide | cytosol_0 | 1.8.4.14 | Sporosarcina_sp._MAG_02__testmultiplegenomes.RAST.CDS.389 | -
rxn05733_c0: O3 acetyl L serine thiosulfate 2 amino 2 carboxyethyltransferase reducing L cysteine forming | H2S2O3 + O-Acetyl-L-serine + trdrd → Acetate + H+ + Sulfite + L-Cysteine + trdox | cytosol_0 | 2.5.1.47, 2.5.1.49 | Sporosarcina_sp._MAG_02__testmultiplegenomes.RAST.CDS.1508 or Sporosarcina_sp._MAG_02__testmultiplegenomes.RAST.CDS.3063 | -
rxn07438_c0: peptide-methionine:thioredoxin-disulfide S-oxidoreductase | H2O + trdox + Peptide-L-methionine ⇌ trdrd + Peptide-L-methionine (R)-S-oxide | cytosol_0 | 1.8.4.12 | Sporosarcina_sp._MAG_02__testmultiplegenomes.RAST.CDS.1901 or Sporosarcina_sp._MAG_02__testmultiplegenomes.RAST.CDS.301 | -
rxn09296_c0: hydrogen peroxide reductase (thioredoxin) | H2O2 + trdrd → 2 H2O + trdox | cytosol_0 | 1.11.1.- | Sporosarcina_sp._MAG_02__testmultiplegenomes.RAST.CDS.2475 | -
rxn12635_c0: aminopeptidase | H2O + Gly-Met ⇌ Glycine + L-Methionine | cytosol_0 | 3.4.13.18 | Sporosarcina_sp._MAG_02__testmultiplegenomes.RAST.CDS.2077 or Sporosarcina_sp._MAG_02__testmultiplegenomes.RAST.CDS.2451 or (Sporosarcina_sp._MAG_02__testmultiplegenomes.RAST.CDS.241 or Sporosarcina_sp._MAG_02__testmultiplegenomes.RAST.CDS.866 or Sporosarcina_sp._MAG_02__testmultiplegenomes.RAST.CDS.1474) | -
rxn12845_c0: Gly-Leu aminopeptidase | H2O + Gly-Leu ⇌ Glycine + L-Leucine | cytosol_0 | 3.4.11.2 | Sporosarcina_sp._MAG_02__testmultiplegenomes.RAST.CDS.2077 or Sporosarcina_sp._MAG_02__testmultiplegenomes.RAST.CDS.2451 or (Sporosarcina_sp._MAG_02__testmultiplegenomes.RAST.CDS.241 or Sporosarcina_sp._MAG_02__testmultiplegenomes.RAST.CDS.866 or Sporosarcina_sp._MAG_02__testmultiplegenomes.RAST.CDS.1474) | -
rxn12645_c0: methionyl aminopeptidase | H2O + gly-asn-L ⇌ Glycine + L-Asparagine | cytosol_0 | - | Sporosarcina_sp._MAG_02__testmultiplegenomes.RAST.CDS.2077 or Sporosarcina_sp._MAG_02__testmultiplegenomes.RAST.CDS.2451 or (Sporosarcina_sp._MAG_02__testmultiplegenomes.RAST.CDS.1474 or Sporosarcina_sp._MAG_02__testmultiplegenomes.RAST.CDS.866 or Sporosarcina_sp._MAG_02__testmultiplegenomes.RAST.CDS.241) | -
rxn08976_c0: quinone reductase | NADH + H+ + 2-Demethylmenaquinone 8 → NAD + 2-Demethylmenaquinol 8 | cytosol_0 | 1.6.5.2, 1.6.5.3 | Sporosarcina_sp._MAG_02__testmultiplegenomes.RAST.CDS.2818 or Sporosarcina_sp._MAG_02__testmultiplegenomes.RAST.CDS.863 | -
rxn08657_c0: Glycolate oxidase | Glycolate + 2-Demethylmenaquinone 8 → Glyoxalate + 2-Demethylmenaquinol 8 | cytosol_0 | - | Sporosarcina_sp._MAG_02__testmultiplegenomes.RAST.CDS.1522 | -
rxn08971_c0: NADH dehydrogenase (menaquinone-8 & 0 protons) | NADH + H+ + Menaquinone 8 → NAD + Menaquinol 8 | cytosol_0 | 1.6.5.3 | Sporosarcina_sp._MAG_02__testmultiplegenomes.RAST.CDS.863 or Sporosarcina_sp._MAG_02__testmultiplegenomes.RAST.CDS.2818 | -
rxn08901_c0: Malate dehydrogenase (menaquinone 8 as acceptor) | L-Malate + Menaquinone 8 → Oxaloacetate + Menaquinol 8 | cytosol_0 | 1.1.99.16 | Sporosarcina_sp._MAG_02__testmultiplegenomes.RAST.CDS.1414 | -
rxn08656_c0: Glycolate oxidase | Glycolate + Menaquinone 8 → Glyoxalate + Menaquinol 8 | cytosol_0 | - | Sporosarcina_sp._MAG_02__testmultiplegenomes.RAST.CDS.1522 | -
rxn10262_c0: isopentadecanoyl-CDPdiacylglycerol:sn-glycerol-3-phosphate 3-phosphatidyltransferase | Glycerol-3-phosphate + CDP-1,2-diisopentadecanoylglycerol ⇌ CMP + Diisopentadecanoylphosphatidylglycerophosphate | cytosol_0 | 2.7.8.5 | Sporosarcina_sp._MAG_02__testmultiplegenomes.RAST.CDS.932 | -
rxn08817_c0: Lysophospholipase L2 (2-acylglycerophosphotidate, n-C12:0) | H2O + 2-dodecanoyl-sn-glycerol 3-phosphate ⇌ 2 H+ + Glycerol-3-phosphate + ddca | cytosol_0 | 3.1.1.5 | Sporosarcina_sp._MAG_02__testmultiplegenomes.RAST.CDS.494 or Sporosarcina_sp._MAG_02__testmultiplegenomes.RAST.CDS.2572 or Sporosarcina_sp._MAG_02__testmultiplegenomes.RAST.CDS.106 | -
rxn08796_c0: Lysophospholipase L1 (2-acylglycerophosphotidate, n-C12:0) (periplasm) | H2O + 1-dodecanoyl-sn-glycerol 3-phosphate ⇌ H+ + Glycerol-3-phosphate + ddca | cytosol_0 | 3.1.1.5 | Sporosarcina_sp._MAG_02__testmultiplegenomes.RAST.CDS.2572 or Sporosarcina_sp._MAG_02__testmultiplegenomes.RAST.CDS.106 or Sporosarcina_sp._MAG_02__testmultiplegenomes.RAST.CDS.494 | -
rxn08823_c0: Lysophospholipase L2 (2-acylglycerophosphotidate, n-C18:1) | H2O + 2-octadec-11-enoyl-sn-glycerol 3-phosphate ⇌ 2 H+ + Glycerol-3-phosphate + octadecenoate | cytosol_0 | 3.1.1.5 | Sporosarcina_sp._MAG_02__testmultiplegenomes.RAST.CDS.106 or Sporosarcina_sp._MAG_02__testmultiplegenomes.RAST.CDS.2572 or Sporosarcina_sp._MAG_02__testmultiplegenomes.RAST.CDS.494 | -
rxn08802_c0: Lysophospholipase L1 (2-acylglycerophosphotidate, n-C18:1) (periplasm) | H2O + 1-octadec-11-enoyl-sn-glycerol 3-phosphate ⇌ 2 H+ + Glycerol-3-phosphate + octadecenoate | cytosol_0 | 3.1.1.5 | Sporosarcina_sp._MAG_02__testmultiplegenomes.RAST.CDS.106 or Sporosarcina_sp._MAG_02__testmultiplegenomes.RAST.CDS.2572 or Sporosarcina_sp._MAG_02__testmultiplegenomes.RAST.CDS.494 | -
rxn10263_c0: anteisopentadecanoyl-CDPdiacylglycerol:sn-glycerol-3-phosphate 3-phosphatidyltransferase | Glycerol-3-phosphate + CDP-1,2-dianteisopentadecanoylglycerol ⇌ CMP + Dianteisopentadecanoylphosphatidylglycerophosphate | cytosol_0 | 2.7.8.5 | Sporosarcina_sp._MAG_02__testmultiplegenomes.RAST.CDS.932 | -
rxn08799_c0: Lysophospholipase L1 (2-acylglycerophosphotidate, n-C16:0) (periplasm) | H2O + 1-hexadecanoyl-sn-glycerol 3-phosphate ⇌ 2 H+ + Glycerol-3-phosphate + Palmitate | cytosol_0 | 3.1.1.5 | Sporosarcina_sp._MAG_02__testmultiplegenomes.RAST.CDS.494 or Sporosarcina_sp._MAG_02__testmultiplegenomes.RAST.CDS.2572 or Sporosarcina_sp._MAG_02__testmultiplegenomes.RAST.CDS.106 | -
rxn09111_c0: Phosphatidylglycerol synthase (n-C16:0) | Glycerol-3-phosphate + CDP-1,2-dihexadecanoylglycerol ⇌ CMP + Phosphatidylglycerophosphate dihexadecanoyl | cytosol_0 | 2.7.8.5 | Sporosarcina_sp._MAG_02__testmultiplegenomes.RAST.CDS.932 | -
rxn09114_c0: Phosphatidylglycerol synthase (n-C18:1) | Glycerol-3-phosphate + CDP-1,2-dioctadec-11-enoylglycerol ⇌ CMP + Phosphatidylglycerophosphate dioctadec-11-enoyl | cytosol_0 | 2.7.8.5 | Sporosarcina_sp._MAG_02__testmultiplegenomes.RAST.CDS.932 | -
rxn08822_c0: Lysophospholipase L2 (2-acylglycerophosphotidate, n-C18:0) | H2O + 2-octadecanoyl-sn-glycerol 3-phosphate ⇌ 2 H+ + Glycerol-3-phosphate + ocdca | cytosol_0 | 3.1.1.5 | Sporosarcina_sp._MAG_02__testmultiplegenomes.RAST.CDS.494 or Sporosarcina_sp._MAG_02__testmultiplegenomes.RAST.CDS.106 or Sporosarcina_sp._MAG_02__testmultiplegenomes.RAST.CDS.2572 | -
rxn08801_c0: Lysophospholipase L1 (2-acylglycerophosphotidate, n-C18:0) (periplasm) | H2O + 1-octadecanoyl-sn-glycerol 3-phosphate ⇌ H+ + Glycerol-3-phosphate + ocdca | cytosol_0 | 3.1.1.5 | Sporosarcina_sp._MAG_02__testmultiplegenomes.RAST.CDS.106 or Sporosarcina_sp._MAG_02__testmultiplegenomes.RAST.CDS.2572 or Sporosarcina_sp._MAG_02__testmultiplegenomes.RAST.CDS.494 | -
rxn10264_c0: isohexadecanoyl-CDPdiacylglycerol:sn-glycerol-3-phosphate 3-phosphatidyltransferase | Glycerol-3-phosphate + CDP-1,2-diisohexadecanoylglycerol ⇌ CMP + Diisohexadecanoylphosphatidylglycerophosphate | cytosol_0 | 2.7.8.5 | Sporosarcina_sp._MAG_02__testmultiplegenomes.RAST.CDS.932 | -
rxn08821_c0: Lysophospholipase L2 (2-acylglycerophosphotidate, n-C16:1) | H2O + 2-hexadec-9-enoyl-sn-glycerol 3-phosphate ⇌ 2 H+ + Glycerol-3-phosphate + hexadecenoate | cytosol_0 | 3.1.1.5 | Sporosarcina_sp._MAG_02__testmultiplegenomes.RAST.CDS.494 or Sporosarcina_sp._MAG_02__testmultiplegenomes.RAST.CDS.2572 or Sporosarcina_sp._MAG_02__testmultiplegenomes.RAST.CDS.106 | -
rxn09113_c0: Phosphatidylglycerol synthase (n-C18:0) | Glycerol-3-phosphate + CDP-1,2-dioctadecanoylglycerol ⇌ CMP + Phosphatidylglycerophosphate dioctadecanoyl | cytosol_0 | 2.7.8.5 | Sporosarcina_sp._MAG_02__testmultiplegenomes.RAST.CDS.932 | -
rxn09106_c0: phosphatidylglycerol phosphate phosphatase (n-C18:0) | Phosphatidylglycerophosphate dioctadecanoyl + H2O → Phosphatidylglycerol dioctadecanoyl + H+ + Phosphate | cytosol_0 | 3.1.3.27 | unknown gene | -
rxn10336_c0: stearoyl-cardiolipin synthase | 2 Phosphatidylglycerol dioctadecanoyl → Stearoylcardiolipin (B. subtilis) + Glycerol | cytosol_0 | - | unknown gene | -
rxn08820_c0: Lysophospholipase L2 (2-acylglycerophosphotidate, n-C16:0) | H2O + 2-hexadecanoyl-sn-glycerol 3-phosphate ⇌ 2 H+ + Glycerol-3-phosphate + Palmitate | cytosol_0 | 3.1.1.5 | Sporosarcina_sp._MAG_02__testmultiplegenomes.RAST.CDS.106 or Sporosarcina_sp._MAG_02__testmultiplegenomes.RAST.CDS.2572 or Sporosarcina_sp._MAG_02__testmultiplegenomes.RAST.CDS.494 | -
rxn09110_c0: Phosphatidylglycerol synthase (n-C14:1) | Glycerol-3-phosphate + CDP-1,2-ditetradec-7-enoylglycerol ⇌ CMP + Phosphatidylglycerophosphate ditetradec-7-enoyl | cytosol_0 | 2.7.8.5 | Sporosarcina_sp._MAG_02__testmultiplegenomes.RAST.CDS.932 | -
rxn08818_c0: Lysophospholipase L2 (2-acylglycerophosphotidate, n-C14:0) | H2O + 2-tetradecanoyl-sn-glycerol 3-phosphate ⇌ 2 H+ + Glycerol-3-phosphate + Myristic acid | cytosol_0 | 3.1.1.5 | Sporosarcina_sp._MAG_02__testmultiplegenomes.RAST.CDS.2572 or Sporosarcina_sp._MAG_02__testmultiplegenomes.RAST.CDS.106 or Sporosarcina_sp._MAG_02__testmultiplegenomes.RAST.CDS.494 | -
rxn08668_c0: Glycerophosphodiester phosphodiesterase (Glycerophosphoserine) | H2O + Glycerophosphoserine ⇌ L-Serine + H+ + Glycerol-3-phosphate | cytosol_0 | 3.1.4.46 | Sporosarcina_sp._MAG_02__testmultiplegenomes.RAST.CDS.1455 or Sporosarcina_sp._MAG_02__testmultiplegenomes.RAST.CDS.2617 or Sporosarcina_sp._MAG_02__testmultiplegenomes.RAST.CDS.2043 | -
rxn10231_c0: isohexadecanoyl-CDPdiacylglycerol-serine O-phosphatidyltransferase | L-Serine + CDP-1,2-diisohexadecanoylglycerol → CMP + 2 H+ + Diisohexadecanoylphosphatidylserine | cytosol_0 | 2.7.8.8 | Sporosarcina_sp._MAG_02__testmultiplegenomes.RAST.CDS.532 | -
rxn10237_c0: isohexadecanoyl-phosphatidylserine decarboxylase | 2 H+ + Diisohexadecanoylphosphatidylserine → CO2 + Diisohexadecanoylphosphatidylethanolamine | cytosol_0 | 4.1.1.65 | Sporosarcina_sp._MAG_02__testmultiplegenomes.RAST.CDS.534 | -
rxn10228_c0: isotetradecanoyl-CDPdiacylglycerol-serine O-phosphatidyltransferase | L-Serine + CDP-1,2-diisotetradecanoylglycerol → CMP + 2 H+ + Diisotetradecanoylphosphatidylserine | cytosol_0 | 2.7.8.8 | Sporosarcina_sp._MAG_02__testmultiplegenomes.RAST.CDS.532 | -
rxn10234_c0: isotetradecanoyl-phosphatidylserine decarboxylase | 2 H+ + Diisotetradecanoylphosphatidylserine → CO2 + Diisotetradecanoylphosphatidylethanolamine | cytosol_0 | 4.1.1.65 | Sporosarcina_sp._MAG_02__testmultiplegenomes.RAST.CDS.534 | -
rxn09206_c0: Phosphatidylserine syntase (n-C14:0) | L-Serine + CDP-1,2-ditetradecanoylglycerol → CMP + 2 H+ + phosphatidylserine ditetradecanoyl | cytosol_0 | 2.7.8.8 | Sporosarcina_sp._MAG_02__testmultiplegenomes.RAST.CDS.532 | -
rxn09198_c0: Phosphatidylserine decarboxylase (n-C14:0) | 2 H+ + phosphatidylserine ditetradecanoyl → CO2 + phosphatidylethanolamine ditetradecanoyl | cytosol_0 | 4.1.1.65 | Sporosarcina_sp._MAG_02__testmultiplegenomes.RAST.CDS.534 | -
rxn09209_c0: Phosphatidylserine syntase (n-C16:1) | L-Serine + CDP-1,2-dihexadec-9-enoylglycerol → CMP + 2 H+ + phosphatidylserine dihexadec-9-enoyl | cytosol_0 | 2.7.8.8 | Sporosarcina_sp._MAG_02__testmultiplegenomes.RAST.CDS.532 | -
rxn09201_c0: Phosphatidylserine decarboxylase (n-C16:1) | 2 H+ + phosphatidylserine dihexadec-9-enoyl → CO2 + phosphatidylethanolamine dihexadec-9enoyl | cytosol_0 | 4.1.1.65 | Sporosarcina_sp._MAG_02__testmultiplegenomes.RAST.CDS.534 | -
rxn10230_c0: anteisopentadecanoyl-CDPdiacylglycerol-serine O-phosphatidyltransferase | L-Serine + CDP-1,2-dianteisopentadecanoylglycerol → CMP + 2 H+ + Dianteisopentadecanoylphosphatidylserine | cytosol_0 | 2.7.8.8 | Sporosarcina_sp._MAG_02__testmultiplegenomes.RAST.CDS.532 | -
rxn10236_c0: anteisopentadecanoyl-phosphatidylserine decarboxylase | 2 H+ + Dianteisopentadecanoylphosphatidylserine → CO2 + Dianteisopentadecanoylphosphatidylethanolamine | cytosol_0 | 4.1.1.65 | Sporosarcina_sp._MAG_02__testmultiplegenomes.RAST.CDS.534 | -
rxn10227_c0: anteisoheptadecanoyl-CDPdiacylglycerol-serine O-phosphatidyltransferase | L-Serine + CDP-1,2-dianteisoheptadecanoylglycerol → CMP + 2 H+ + Dianteisoheptadecanoylphosphatidylserine | cytosol_0 | 2.7.8.8 | Sporosarcina_sp._MAG_02__testmultiplegenomes.RAST.CDS.532 | -
rxn10233_c0: anteisoheptadecanoyl-phosphatidylserine decarboxylase | 2 H+ + Dianteisoheptadecanoylphosphatidylserine → CO2 + Dianteisoheptadecanoylphosphatidylethanolamine | cytosol_0 | 4.1.1.65 | Sporosarcina_sp._MAG_02__testmultiplegenomes.RAST.CDS.534 | -
rxn09210_c0: Phosphatidylserine syntase (n-C18:0) | L-Serine + CDP-1,2-dioctadecanoylglycerol → CMP + 2 H+ + phosphatidylserine dioctadecanoyl | cytosol_0 | 2.7.8.8 | Sporosarcina_sp._MAG_02__testmultiplegenomes.RAST.CDS.532 | -
rxn09202_c0: Phosphatidylserine decarboxylase (n-C18:0) | 2 H+ + phosphatidylserine dioctadecanoyl → CO2 + phosphatidylethanolamine dioctadecanoyl | cytosol_0 | 4.1.1.65 | Sporosarcina_sp._MAG_02__testmultiplegenomes.RAST.CDS.534 | -
rxn09205_c0: Phosphatidylserine syntase (n-C12:0) | L-Serine + CDP-1,2-didodecanoylglycerol → CMP + 2 H+ + phosphatidylserine didodecanoyl | cytosol_0 | 2.7.8.8 | Sporosarcina_sp._MAG_02__testmultiplegenomes.RAST.CDS.532 | -
rxn09197_c0: Phosphatidylserine decarboxylase (n-C12:0) | 2 H+ + phosphatidylserine didodecanoyl → CO2 + phosphatidylethanolamine didodecanoyl | cytosol_0 | 4.1.1.65 | Sporosarcina_sp._MAG_02__testmultiplegenomes.RAST.CDS.534 | -
rxn10229_c0: isopentadecanoyl-CDPdiacylglycerol-serine O-phosphatidyltransferase | L-Serine + CDP-1,2-diisopentadecanoylglycerol → CMP + 2 H+ + Diisopentadecanoylphosphatidylserine | cytosol_0 | 2.7.8.8 | Sporosarcina_sp._MAG_02__testmultiplegenomes.RAST.CDS.532 | -
rxn10235_c0: isopentadecanoyl-phosphatidylserine decarboxylase | 2 H+ + Diisopentadecanoylphosphatidylserine → CO2 + Diisopentadecanoylphosphatidylethanolamine | cytosol_0 | 4.1.1.65 | Sporosarcina_sp._MAG_02__testmultiplegenomes.RAST.CDS.534 | -
rxn10226_c0: isoheptadecanoyl-CDPdiacylglycerol-serine O-phosphatidyltransferase | L-Serine + CDP-1,2-diisoheptadecanoylglycerol → CMP + 2 H+ + Diisoheptadecanoylphosphatidylserine | cytosol_0 | 2.7.8.8 | Sporosarcina_sp._MAG_02__testmultiplegenomes.RAST.CDS.532 | -
rxn10232_c0: isoheptadecanoyl-phosphatidylserine decarboxylase | 2 H+ + Diisoheptadecanoylphosphatidylserine → CO2 + Diisoheptadecanoylphosphatidylethanolamine | cytosol_0 | 4.1.1.65 | Sporosarcina_sp._MAG_02__testmultiplegenomes.RAST.CDS.534 | -
rxn09211_c0: Phosphatidylserine syntase (n-C18:1) | L-Serine + CDP-1,2-dioctadec-11-enoylglycerol → CMP + 2 H+ + phosphatidylserine dioctadec-11-enoyl | cytosol_0 | 2.7.8.8 | Sporosarcina_sp._MAG_02__testmultiplegenomes.RAST.CDS.532 | -
rxn09203_c0: Phosphatidylserine decarboxylase (n-C18:1) | 2 H+ + phosphatidylserine dioctadec-11-enoyl → CO2 + phosphatidylethanolamine dioctadec-11-enoyl | cytosol_0 | 4.1.1.65 | Sporosarcina_sp._MAG_02__testmultiplegenomes.RAST.CDS.534 | -
rxn09207_c0: Phosphatidylserine syntase (n-C14:1) | L-Serine + CDP-1,2-ditetradec-7-enoylglycerol → CMP + 2 H+ + phosphatidylserine ditetradec-7-enoyl | cytosol_0 | 2.7.8.8 | Sporosarcina_sp._MAG_02__testmultiplegenomes.RAST.CDS.532 | -
rxn09199_c0: Phosphatidylserine decarboxylase (n-C14:1) | 2 H+ + phosphatidylserine ditetradec-7-enoyl → CO2 + phosphatidylethanolamine ditetradec-7-enoyl | cytosol_0 | 4.1.1.65 | Sporosarcina_sp._MAG_02__testmultiplegenomes.RAST.CDS.534 | -
rxn09208_c0: Phosphatidylserine syntase (n-C16:0) | L-Serine + CDP-1,2-dihexadecanoylglycerol → CMP + 2 H+ + phosphatidylserine dihexadecanoyl | cytosol_0 | 2.7.8.8 | Sporosarcina_sp._MAG_02__testmultiplegenomes.RAST.CDS.532 | -
rxn09200_c0: Phosphatidylserine decarboxylase (n-C16:0) | 2 H+ + phosphatidylserine dihexadecanoyl → CO2 + phosphatidylethanolamine dihexadecanoyl | cytosol_0 | 4.1.1.65 | Sporosarcina_sp._MAG_02__testmultiplegenomes.RAST.CDS.534 | -
rxn10260_c0: anteisoheptadecanoyl-CDPdiacylglycerol:sn-glycerol-3-phosphate 3-phosphatidyltransferase | Glycerol-3-phosphate + CDP-1,2-dianteisoheptadecanoylglycerol ⇌ CMP + Dianteisoheptadecanoylphosphatidylglycerophosphate | cytosol_0 | 2.7.8.5 | Sporosarcina_sp._MAG_02__testmultiplegenomes.RAST.CDS.932 | -